EMBL GEMs Actinomadura rubrobrunea NBRC 15275: Oxidative Phosphorylation
Organism: Actinomadura rubrobrunea NBRC 15275
19 reactions and 51 genes.
The model file names no subsystems; reactions are grouped by the subsystem or pathway that their identifiers have in BiGG, VMH, KEGG or MetaCyc, so a group may be only a fragment of its pathway.

- 2 H+ [cytosol] + 0.5 O2 [cytosol] + Ubiquinol-8 [cytosol] → H2O [cytosol] + Ubiquinone-8 [cytosol] + 2 H+ [extracellular space]. Cytochrome oxidase bd (ubiquinol-8: 2 protons), encoded by WP_067918441.1 and WP_067918443.1 and WP_067918445.1 and WP_083951510.1.
- 2 H+ [cytosol] + 0.5 O2 [cytosol] + Ubiquinol-8 [cytosol] → H2O [cytosol] + Ubiquinone-8 [cytosol] + 2 H+ [periplasm]. Cytochrome oxidase bd (ubiquinol-8: 2 protons) (periplasm), encoded by WP_067914078.1 and WP_067915605.1.
- Ubiquinone-8 [cytosol] + D-Glucose [periplasm] + H2O [periplasm] → Ubiquinol-8 [cytosol] + D-Gluconate [periplasm] + H+ [periplasm]. Glucose dehydrogenase (ubiquinone-8 as acceptor) (periplasm), encoded by WP_067917763.1.
- L-Lactate + Ubiquinone-8 → Pyruvate + Ubiquinol-8 in the cytosol. L-Lactate dehydrogenase (ubiquinone) (EC 1.1.2.3), encoded by WP_067907967.1 or (WP_067916753.1 and WP_067916756.1 and WP_067916764.1).
- H+ + Nicotinamide adenine dinucleotide - reduced + Ubiquinone → Nicotinamide adenine dinucleotide + Ubiquinol in the cytosol. NADH2r, encoded by WP_067908553.1 and WP_067914896.1 and WP_067914898.1 and WP_067914900.1 and WP_067914902.1 and WP_067914906.1 and WP_067914913.1 and WP_067914915.1 and WP_067914917.1 and WP_067914921.1 and WP_067914968.1 and WP_067915594.1 and WP_083951561.1 and WP_083951562.1.
- H+ + Nicotinamide adenine dinucleotide - reduced + Ubiquinone-8 → Nicotinamide adenine dinucleotide + Ubiquinol-8 in the cytosol. NADH dehydrogenase (ubiquinone-8 ), encoded by WP_067913235.1 or WP_067918303.1 or (WP_067908553.1 and WP_067914896.1 and WP_067914898.1 and WP_067914900.1 and WP_067914902.1 and WP_067914906.1 and WP_067914913.1 and WP_067914915.1 and WP_067914917.1 and WP_067914921.1 and WP_067914968.1 and WP_067915594.1 and WP_083951561.1 and WP_083951562.1).
- 2-Demethylmenaquinone 8 + H+ + Nicotinamide adenine dinucleotide - reduced → 2-Demethylmenaquinol 8 + Nicotinamide adenine dinucleotide in the cytosol. NADH dehydrogenase (demethylmenaquinone-8 & 0 protons), encoded by WP_067908553.1 and WP_067914896.1 and WP_067914898.1 and WP_067914900.1 and WP_067914902.1 and WP_067914906.1 and WP_067914913.1 and WP_067914915.1 and WP_067914917.1 and WP_067914921.1 and WP_067914968.1 and WP_067915594.1 and WP_083951561.1 and WP_083951562.1.
- H+ + Nicotinamide adenine dinucleotide phosphate - reduced + Ubiquinone-8 → Nicotinamide adenine dinucleotide phosphate + Ubiquinol-8 in the cytosol. NADPH Quinone Reductase (Ubiquinone-8), encoded by WP_067909870.1.
- Nicotinamide adenine dinucleotide + Nicotinamide adenine dinucleotide phosphate - reduced → Nicotinamide adenine dinucleotide - reduced + Nicotinamide adenine dinucleotide phosphate in the cytosol. NAD transhydrogenase (EC 1.6.1.3), encoded by WP_067912997.1.
- 2 H+ [cytosol] + Nitrate [cytosol] + Ubiquinol-8 [cytosol] → H2O [cytosol] + Nitrite [cytosol] + Ubiquinone-8 [cytosol] + 2 H+ [extracellular space]. Nitrate reductase (Ubiquinol-8), encoded by WP_067914301.1 and WP_067914304.1 and WP_067914307.1 and WP_083951491.1.
- 5 H+ + 3 Nicotinamide adenine dinucleotide - reduced + Nitrite → 2 H2O + 3 Nicotinamide adenine dinucleotide + Ammonium in the cytosol. Nitrite Reductase (NADH) (EC 1.7.1.4), encoded by WP_067912389.1 and WP_067914422.1 and WP_067914425.1.
- H+ + Nicotinamide adenine dinucleotide phosphate - reduced + Ubiquinone → Nicotinamide adenine dinucleotide phosphate + Ubiquinol in the cytosol. QRr, encoded by WP_067915566.1.
- H+ + Nicotinamide adenine dinucleotide phosphate - reduced + Oxidized thioredoxin → Nicotinamide adenine dinucleotide phosphate + Reduced thioredoxin in the cytosol. Thioredoxin reductase (NADPH) (EC 1.8.1.9), encoded by WP_067907994.1 or WP_067908656.1 or WP_067910956.1 or WP_067911315.1 or WP_067914325.1 or WP_083950997.1.
- 2 H+ [cytosol] + 2 Ferricytochrome c [cytosol] + Ubiquinol [cytosol] → 2 H+ [extracellular space] + 2 Ferrocytochrome c C42H53FeN8O6S2 [cytosol] + Ubiquinone [cytosol]. CYO1a, encoded by WP_067914738.1 and WP_067914740.1 and WP_083952161.1.
- 0.5 O2 + 2 Ferrocytochrome c C42H53FeN8O6S2 → H2O + 2 Ferricytochrome c in the cytosol. CYO1b, encoded by WP_067914720.1 and WP_067914735.1 and WP_067918394.1 and WP_083950910.1.
- 2 H+ [cytosol] + Menaquinol 8 [cytosol] + 0.5 O2 [cytosol] → H2O [cytosol] + Menaquinone 8 [cytosol] + 2 H+ [periplasm]. Cytochrome oxidase bd (menaquinol-8: 2 protons) (periplasm), encoded by (WP_067914078.1 and WP_067915605.1) or (WP_067915605.1 and WP_067918443.1 and WP_067918445.1 and WP_067918446.1).
- L-Lactate + Menaquinone 8 → Menaquinol 8 + Pyruvate in the cytosol. L-Lactate dehydrogenase (menaquinone) (EC 1.1.2.3), encoded by WP_067907967.1 or (WP_067916753.1 and WP_067916756.1 and WP_067916764.1).
- 2 H+ [cytosol] + Menaquinol 8 [cytosol] + Nitrate [cytosol] → H2O [cytosol] + Menaquinone 8 [cytosol] + Nitrite [cytosol] + 2 H+ [extracellular space]. Nitrate reductase (Menaquinol-8), encoded by WP_067914301.1 and WP_067914304.1 and WP_067914307.1 and WP_083951491.1.
- H+ + Menaquinone 8 + Nicotinamide adenine dinucleotide - reduced → Menaquinol 8 + Nicotinamide adenine dinucleotide in the cytosol. NADH dehydrogenase (menaquinone-8 & 0 protons), encoded by WP_067908553.1 and WP_067914896.1 and WP_067914898.1 and WP_067914900.1 and WP_067914902.1 and WP_067914906.1 and WP_067914913.1 and WP_067914915.1 and WP_067914917.1 and WP_067914921.1 and WP_067914968.1 and WP_067915594.1 and WP_083951561.1 and WP_083951562.1.

Genes: WP_067914738.1, WP_067914740.1, WP_083952161.1, WP_067914720.1, WP_067914735.1, WP_067918394.1, WP_083950910.1, WP_067918441.1, WP_067918443.1, WP_067918445.1, WP_083951510.1, WP_067914078.1, WP_067915605.1, WP_067918446.1, WP_067917763.1, WP_067907967.1, WP_067916753.1, WP_067916756.1, WP_067916764.1, WP_067908553.1, WP_067914896.1, WP_067914898.1, WP_067914900.1, WP_067914902.1, WP_067914906.1, WP_067914913.1, WP_067914915.1, WP_067914917.1, WP_067914921.1, WP_067914968.1, WP_067915594.1, WP_083951561.1, WP_083951562.1, WP_067913235.1, WP_067918303.1, WP_067909870.1, WP_067912997.1, WP_067914301.1, WP_067914304.1, WP_067914307.1, WP_083951491.1, WP_067912389.1, WP_067914422.1, WP_067914425.1, WP_067915566.1, WP_067907994.1, WP_067908656.1, WP_067910956.1, WP_067911315.1, WP_067914325.1, WP_083950997.1